Pathway: Glyoxylate and dicarboxylate metabolism - Sinorhizobium garamanticum
KEGG pathway egi00630
Organism: Sinorhizobium garamanticum (Prokaryotes > Bacteria > Alphaproteobacteria > Sinorhizobium)
Genes are placed on KEGG's reference pathway by orthology. The organism may not use every step.
Class: Metabolism > Carbohydrate metabolism

## Glyoxylate cycle (module M00012, complete in this genome)
(1) Acetyl-CoA + Oxaloacetate <=> Citrate. Citrate + CoA <=> Acetyl-CoA + H2O + Oxaloacetate (R00351, EC 2.3.3.1). Catalysed by citrate synthase: PZN02_002686, gltA (PZN02_003608).
(2) Citrate <=> cis-Aconitate. Citrate <=> cis-Aconitate + H2O (R01325, EC 4.2.1.3). Catalysed by aconitate hydratase: acnA (PZN02_001361).
(3) cis-Aconitate <=> Isocitrate. Isocitrate <=> cis-Aconitate + H2O (R01900, EC 4.2.1.3). Catalysed by aconitate hydratase: acnA.
(4) Isocitrate => Glyoxylate. Isocitrate <=> Succinate + Glyoxylate (R00479, EC 4.1.3.1). Catalysed by isocitrate/methylisocitrate lyase: aceA (PZN02_000523).
(5) Acetyl-CoA + Glyoxylate => (S)-Malate. (S)-Malate + CoA <=> Acetyl-CoA + H2O + Glyoxylate (R00472, EC 2.3.3.9). Catalysed by malate synthase: PZN02_001185. Alternatively: L-Malyl-CoA <=> Acetyl-CoA + Glyoxylate (R00473, EC 4.1.3.24). Catalysed by malyl-CoA/(S)-citramalyl-CoA lyase: PZN02_002069. Then: L-Malyl-CoA + H2O <=> (S)-Malate + CoA (R10612). No gene is listed for this reaction.
(6) (S)-Malate <=> Oxaloacetate. (S)-Malate + NAD+ <=> Oxaloacetate + NADH + H+ (R00342, EC 1.1.1.37). Catalysed by malate dehydrogenase: mdh (PZN02_001475).

## Propanoyl-CoA metabolism, propanoyl-CoA => succinyl-CoA (module M00741, complete in this genome)
(1) Propanoyl-CoA => (S)-Methylmalonyl-CoA. ATP + Propanoyl-CoA + HCO3- <=> ADP + Orthophosphate + (S)-Methylmalonyl-CoA (R01859, EC 6.4.1.3). Catalysed by propionyl-CoA carboxylase alpha subunit: PZN02_005671; propionyl-CoA carboxylase beta subunit: PZN02_005673; acetyl-CoA/propionyl-CoA/long-chain acyl-CoA carboxylase, biotin carboxylase, biotin carboxyl carrier protein: PZN02_005951.
(2) (S)-Methylmalonyl-CoA => (R)-Methylmalonyl-CoA. (R)-Methylmalonyl-CoA <=> (S)-Methylmalonyl-CoA (R02765, EC 5.1.99.1). Catalysed by methylmalonyl-CoA/ethylmalonyl-CoA epimerase: mce (PZN02_003840).
(3) (R)-Methylmalonyl-CoA <=> Succinyl-CoA (R00833, EC 5.4.99.2). Catalysed by methylmalonyl-CoA mutase: scpA (PZN02_005670).

## Photorespiration (module M00532, partly present)
(1) D-Ribulose 1,5-bisphosphate => 2-Phosphoglycolate + 3-Phospho-D-glycerate. D-Ribulose 1,5-bisphosphate + Oxygen <=> 3-Phospho-D-glycerate + 2-Phosphoglycolate (R03140, EC 4.1.1.39). Catalysed by ribulose-bisphosphate carboxylase large chain: PZN02_004178; ribulose-bisphosphate carboxylase small chain: PZN02_004177.
(2) 2-Phosphoglycolate => Glycolate. 2-Phosphoglycolate + H2O <=> Glycolate + Orthophosphate (R01334, EC 3.1.3.18). Catalysed by phosphoglycolate phosphatase: PZN02_000389, PZN02_003250, PZN02_003731.
(3) Glycolate + Oxygen <=> Glyoxylate + Hydrogen peroxide (R00475, EC 1.1.3.15). Catalysed by glycolate dehydrogenase FAD-linked subunit: PZN02_000424; glycolate dehydrogenase FAD-binding subunit: glcE (PZN02_000423); glycolate dehydrogenase iron-sulfur subunit: glcF (PZN02_000421).
(4) Hydrogen peroxide => Oxygen. 2 Hydrogen peroxide <=> Oxygen + 2 H2O (R00009, EC 1.11.1.6). Catalysed by catalase: PZN02_004348.
(5) From the product of step 3: Glyoxylate + L-Glutamate => 2-Oxoglutarate + Glycine. Glycine + 2-Oxoglutarate <=> Glyoxylate + L-Glutamate (R00372, EC 2.6.1.44). Catalysed by alanine-glyoxylate transaminase / serine-glyoxylate transaminase / serine-pyruvate transaminase: PZN02_002068.
  Alternative to step 5: Glyoxylate => Glycine. L-Alanine + Glyoxylate <=> Pyruvate + Glycine (R00369, EC 2.6.1.44). Catalysed by alanine-glyoxylate transaminase / serine-glyoxylate transaminase / serine-pyruvate transaminase: PZN02_002068.
(6) Glycine => L-Serine. 5,10-Methylenetetrahydrofolate + Glycine + H2O <=> Tetrahydrofolate + L-Serine (R00945, EC 2.1.2.1). Catalysed by glycine hydroxymethyltransferase: PZN02_003918.
(7) L-Serine + Glyoxylate <=> Hydroxypyruvate + Glycine (R00588, EC 2.6.1.45). Catalysed by alanine-glyoxylate transaminase / serine-glyoxylate transaminase / serine-pyruvate transaminase: PZN02_002068.
(8) Hydroxypyruvate => D-Glycerate. D-Glycerate + NAD+ <=> Hydroxypyruvate + NADH + H+ (R01388, EC 1.1.1.26, 1.1.1.81). Catalysed by glyoxylate reductase: PZN02_001085; glyoxylate/hydroxypyruvate reductase: PZN02_001104, PZN02_004996. Alternatively: D-Glycerate + NADP+ <=> Hydroxypyruvate + NADPH + H+ (R01392, EC 1.1.1.79, 1.1.1.81). Catalysed by glyoxylate/hydroxypyruvate reductase: PZN02_001104, PZN02_004996.
(9) D-Glycerate => 3-Phospho-D-glycerate. Reaction R01514. No gene is listed for this step.
(10) From the product of step 7: Glycine => Ammonia. Glycine + Tetrahydrofolate + NAD+ <=> 5,10-Methylenetetrahydrofolate + Ammonia + CO2 + NADH + H+ (R01221, EC 1.4.1.27). Catalysed by glycine cleavage system P protein (glycine dehydrogenase): gcvP (PZN02_003374); dihydrolipoyl dehydrogenase: lpdA (PZN02_001485), lpdA (PZN02_001622), lpdA (PZN02_003665); glycine cleavage system T protein (aminomethyltransferase): gcvT (PZN02_003376); glycine cleavage system H protein: gcvH (PZN02_003375).

## Ethylmalonyl pathway (module M00373, partly present)
(1) Acetyl-CoA => Acetoacetyl-CoA. 2 Acetyl-CoA <=> CoA + Acetoacetyl-CoA (R00238, EC 2.3.1.9). Catalysed by acetyl-CoA C-acetyltransferase: PZN02_000312, PZN02_000685, PZN02_001327, PZN02_001621, PZN02_005028, PZN02_005854, PZN02_005924.
(2) Acetoacetyl-CoA => (R)-3-Hydroxybutanoyl-CoA. (R)-3-Hydroxybutanoyl-CoA + NADP+ <=> Acetoacetyl-CoA + NADPH + H+ (R01977, EC 1.1.1.36). Catalysed by acetoacetyl-CoA reductase: PZN02_001328.
(3) (R)-3-Hydroxybutanoyl-CoA => Crotonoyl-CoA. Reaction R03027. No gene is listed for this step.
(4) Crotonoyl-CoA => (2S)-Ethylmalonyl-CoA. Reaction R09291. No gene is listed for this step.
(5) (2S)-Ethylmalonyl-CoA <=> (2R)-Ethylmalonyl-CoA (R09979, EC 5.1.99.1). Catalysed by methylmalonyl-CoA/ethylmalonyl-CoA epimerase: mce.
(6) (2R)-Ethylmalonyl-CoA => (2S)-Methylsuccinyl-CoA. Reaction R09292. No gene is listed for this step.
(7) (2S)-Methylsuccinyl-CoA => 2-Methylfumaryl-CoA. Reaction R09293. No gene is listed for this step.
(8) 2-Methylfumaryl-CoA => L-erythro-3-Methylmalyl-CoA. Reaction R05076. No gene is listed for this step.
(9) L-erythro-3-Methylmalyl-CoA => Propanoyl-CoA + Glyoxylate. Propanoyl-CoA + Glyoxylate <=> L-erythro-3-Methylmalyl-CoA (R00934, EC 4.1.3.24). Catalysed by malyl-CoA/(S)-citramalyl-CoA lyase: PZN02_002069.
(10) Glyoxylate <=> L-Malyl-CoA. Reaction R00473 (PZN02_002069), as in step 5 of module M00012.
(11) L-Malyl-CoA => (S)-Malate. Reaction R10612. No gene is listed for this step.
(12) From the product of step 9: Propanoyl-CoA => (S)-Methylmalonyl-CoA. Reaction R01859 (PZN02_005671, PZN02_005673, PZN02_005951), as in step 1 of module M00741.
(13) (S)-Methylmalonyl-CoA => (R)-Methylmalonyl-CoA. Reaction R02765 (mce), as in step 2 of module M00741.
(14) (R)-Methylmalonyl-CoA => Succinyl-CoA. Reaction R00833 (scpA), as in step 3 of module M00741.

## Further reactions
  Glyoxylate => 2-Hydroxy-3-oxopropanoate. 2 Glyoxylate <=> 2-Hydroxy-3-oxopropanoate + CO2 (R00013, EC 4.1.1.47). Catalysed by tartronate-semialdehyde synthase: gcl (PZN02_004832).
  Formate <=> CO2. Formate + NAD+ <=> H+ + CO2 + NADH (R00519, EC 1.17.1.9). Catalysed by formate dehydrogenase: PZN02_001536; formate dehydrogenase major subunit: fdhF (PZN02_001525), fdnG (PZN02_005467); formate dehydrogenase iron-sulfur subunit: PZN02_001524, fdxH (PZN02_005468); formate dehydrogenase subunit delta: PZN02_001527; formate dehydrogenase subunit gamma: PZN02_001523, PZN02_005469.
  (S)-Malate => L-Malyl-CoA. ATP + (S)-Malate + CoA <=> ADP + Orthophosphate + L-Malyl-CoA (R01256, EC 6.2.1.9). Catalysed by malate-CoA ligase subunit alpha: sucD (PZN02_002071); malate-CoA ligase subunit beta: PZN02_002070.
  Glycolate <=> Glyoxylate. Glycolate + NADP+ <=> Glyoxylate + NADPH + H+ (R00465, EC 1.1.1.79). Catalysed by glyoxylate/hydroxypyruvate reductase: PZN02_001104, PZN02_004996.
  Glycolate => Glyoxylate. Glycolate + Acceptor <=> Glyoxylate + Reduced acceptor (R00476, EC 1.1.99.14). Catalysed by glycolate dehydrogenase FAD-linked subunit: PZN02_000424; glycolate dehydrogenase FAD-binding subunit: glcE; glycolate dehydrogenase iron-sulfur subunit: glcF.
  Glycolate <=> Glyoxylate. Glycolate + NAD+ <=> Glyoxylate + NADH + H+ (R00717, EC 1.1.1.26). Catalysed by glyoxylate reductase: PZN02_001085.
  L-Glutamate => L-Glutamine. ATP + L-Glutamate + Ammonia <=> ADP + Orthophosphate + L-Glutamine (R00253, EC 6.3.1.2). Catalysed by glutamine synthetase: PZN02_000530, PZN02_002117, PZN02_002470, glnA (PZN02_003469), glnA (PZN02_004191), PZN02_005769.
  Hydroxypyruvate <=> 2-Hydroxy-3-oxopropanoate (R01394, EC 5.3.1.22). Catalysed by hydroxypyruvate isomerase: hyi (PZN02_004831).
  D-Glycerate <=> 2-Hydroxy-3-oxopropanoate. D-Glycerate + NAD+ <=> 2-Hydroxy-3-oxopropanoate + NADH + H+ (R01745, EC 1.1.1.60). Catalysed by 2-hydroxy-3-oxopropionate reductase: PZN02_004830, PZN02_004985.
  D-Glycerate <=> 2-Hydroxy-3-oxopropanoate. D-Glycerate + NADP+ <=> 2-Hydroxy-3-oxopropanoate + NADPH + H+ (R01747, EC 1.1.1.60). Catalysed by 2-hydroxy-3-oxopropionate reductase: PZN02_004830, PZN02_004985.
  D-Glycerate => 2-Phospho-D-glycerate. D-Glycerate + ATP <=> 2-Phospho-D-glycerate + ADP (R08572, EC 2.7.1.165). Catalysed by glycerate 2-kinase: PZN02_001298, PZN02_004829.
  Acetate => Acetyl-CoA. ATP + Acetate + CoA <=> AMP + Diphosphate + Acetyl-CoA (R00235, EC 6.2.1.1). Catalysed by acetyl-CoA synthetase: acs (PZN02_001266), PZN02_001925, acs (PZN02_004194).
  4-Hydroxy-2-oxoglutarate <=> Pyruvate + Glyoxylate (R00470, EC 4.1.3.42). Catalysed by 2-dehydro-3-deoxyphosphogluconate aldolase / (4S)-4-hydroxy-2-oxoglutarate aldolase: PZN02_001674.
  N-Formylderivatives => Formate. N-Formyl-L-glutamate + H2O <=> Formate + L-Glutamate (R00525, EC 3.5.1.68). Catalysed by N-formylglutamate deformylase: hutG (PZN02_004001).
  N-Formylderivatives => Formate. 10-Formyltetrahydrofolate + H2O <=> Formate + Tetrahydrofolate (R00944, EC 3.5.1.10). Catalysed by formyltetrahydrofolate deformylase: purU (PZN02_001620), purU (PZN02_004771), purU (PZN02_005826).
  meso-Tartaric acid <=> 2-Hydroxy-3-oxosuccinate. meso-Tartaric acid + NAD+ <=> 2-Hydroxy-3-oxosuccinate + NADH + H+ (R02545, EC 1.1.1.93). Catalysed by tartrate dehydrogenase/decarboxylase / D-malate dehydrogenase: PZN02_004999.
  (R,R)-Tartaric acid <=> 2-Hydroxy-3-oxosuccinate. (R,R)-Tartaric acid + NAD+ <=> 2-Hydroxy-3-oxosuccinate + NADH + H+ (R06180, EC 1.1.1.93). Catalysed by tartrate dehydrogenase/decarboxylase / D-malate dehydrogenase: PZN02_004999.

## Compounds on the reference map, across all species
Oxygen; CO2; Ammonia; Pyruvate; Acetyl-CoA; L-Glutamate; 2-Oxoglutarate; Hydrogen peroxide; Acetate; Oxaloacetate; Glycine; Succinate; Glyoxylate; Formate; L-Glutamine; L-Serine; Succinyl-CoA; Propanoyl-CoA; Glycerone phosphate; Butanoyl-CoA; (S)-Malate; Citrate; Glycolate; Hydroxypyruvate; 3-Phospho-D-glycerate; Oxalate; D-Glycerate; Glycolaldehyde; Isocitrate; Oxalyl-CoA; Acetoacetyl-CoA; cis-Aconitate; meso-Tartaric acid; 2-Phospho-D-glycerate; (S)-Methylmalonyl-CoA; Formyl-CoA; Crotonoyl-CoA; Pentanoyl-CoA; (R,R)-Tartaric acid; Dihydroxyfumarate; 2-Phosphoglycolate; 4-Hydroxy-2-oxoglutarate; 2-Hydroxy-3-oxopropanoate; D-Ribulose 1,5-bisphosphate; (R)-Methylmalonyl-CoA; Ethylene glycol; Mesaconate; 3-Ethylmalate; 3-Oxalomalate; 3-Propylmalate; Formyl phosphate; 2-Hydroxy-3-oxoadipate; 2-Hydroxy-3-oxosuccinate; trans-2,3-Epoxysuccinate; (R)-3-Hydroxybutanoyl-CoA; L-threo-3-Methylaspartate; L-Malyl-CoA; L-erythro-3-Methylmalyl-CoA; 2-Methylfumaryl-CoA; N-Formylderivatives; (2S)-Ethylmalonyl-CoA; (2S)-Methylsuccinyl-CoA; (2R)-Ethylmalonyl-CoA; D-Ribulose 1-phosphate

## Modules complete in this genome
  Glyoxylate cycle (M00012)
  Propanoyl-CoA metabolism, propanoyl-CoA => succinyl-CoA (M00741)
  Glycine cleavage system (M00621)

## Related pathways
  Glycolysis / Gluconeogenesis; Citrate cycle (TCA cycle); Pentose phosphate pathway; Ascorbate and aldarate metabolism; Fatty acid degradation; Purine metabolism; Alanine, aspartate and glutamate metabolism; Glycine, serine and threonine metabolism; Pyruvate metabolism; Carbon fixation by Calvin cycle; Vitamin B6 metabolism; Nitrogen metabolism
